Fatty acid biosynthesis - Paenibacillus tundrae
KEGG pathway ptun00061
Organism: Paenibacillus tundrae (Prokaryotes > Bacteria > Bacilli > Paenibacillus)
The steps and any description are KEGG's general ones. This genome's genes are matched to them by orthology.
Only part of this genome's gene assignments is listed here.
Class: Metabolism > Lipid metabolism

## Fatty acid biosynthesis, elongation (module M00083, complete in this genome)
1) Acetyl-[acyl-carrier protein] + Malonyl-[acyl-carrier protein] => Acetoacetyl-[acp]. Acetyl-[acyl-carrier protein] + Malonyl-[acyl-carrier protein] <=> Acetoacetyl-[acp] + CO2 + Acyl-carrier protein (R04355, EC 2.3.1.179). Catalysed by 3-oxoacyl-[acyl-carrier-protein] synthase II: fabF (V6W81_04320), fabF (V6W81_10875).
2) Acetoacetyl-[acp] <=> (3R)-3-Hydroxybutanoyl-[acyl-carrier protein]. (3R)-3-Hydroxybutanoyl-[acyl-carrier protein] + NADP+ <=> Acetoacetyl-[acp] + NADPH + H+ (R04533, EC 1.1.1.100). Catalysed by 3-oxoacyl-[acyl-carrier protein] reductase: V6W81_26750.
3) (3R)-3-Hydroxybutanoyl-[acyl-carrier protein] <=> But-2-enoyl-[acyl-carrier protein]. Reaction R04428.
4) But-2-enoyl-[acyl-carrier protein] <=> Butyryl-[acp]. Butyryl-[acp] + NAD+ <=> But-2-enoyl-[acyl-carrier protein] + NADH + H+ (R04429, EC 1.3.1.9). Catalysed by enoyl-[acyl-carrier protein] reductase / trans-2-enoyl-CoA reductase (NAD+): fabV (V6W81_22160).
5) Butyryl-[acp] + Malonyl-[acyl-carrier protein] => 3-Oxohexanoyl-[acp]. Butyryl-[acp] + Malonyl-[acyl-carrier protein] <=> 3-Oxohexanoyl-[acp] + CO2 + Acyl-carrier protein (R04952, EC 2.3.1.179). Catalysed by 3-oxoacyl-[acyl-carrier-protein] synthase II: fabF.
6) 3-Oxohexanoyl-[acp] <=> (3R)-3-Hydroxyhexanoyl-[acyl-carrier protein]. (3R)-3-Hydroxyhexanoyl-[acyl-carrier protein] + NADP+ <=> 3-Oxohexanoyl-[acp] + NADPH + H+ (R04953, EC 1.1.1.100). Catalysed by 3-oxoacyl-[acyl-carrier protein] reductase: V6W81_26750.
7) (3R)-3-Hydroxyhexanoyl-[acyl-carrier protein] <=> trans-Hex-2-enoyl-[acp]. Reaction R04954.
8) trans-Hex-2-enoyl-[acp] <=> Hexanoyl-[acp]. Hexanoyl-[acp] + NAD+ <=> trans-Hex-2-enoyl-[acp] + NADH + H+ (R04955, EC 1.3.1.9). Catalysed by enoyl-[acyl-carrier protein] reductase / trans-2-enoyl-CoA reductase (NAD+): fabV.
9) Hexanoyl-[acp] + Malonyl-[acyl-carrier protein] => 3-Oxooctanoyl-[acp]. Hexanoyl-[acp] + Malonyl-[acyl-carrier protein] <=> 3-Oxooctanoyl-[acp] + CO2 + Acyl-carrier protein (R04957, EC 2.3.1.179). Catalysed by 3-oxoacyl-[acyl-carrier-protein] synthase II: fabF.
10) 3-Oxooctanoyl-[acp] <=> (3R)-3-Hydroxyoctanoyl-[acyl-carrier protein]. (3R)-3-Hydroxyoctanoyl-[acyl-carrier protein] + NADP+ <=> 3-Oxooctanoyl-[acp] + NADPH + H+ (R04536, EC 1.1.1.100). Catalysed by 3-oxoacyl-[acyl-carrier protein] reductase: V6W81_26750.
11) (3R)-3-Hydroxyoctanoyl-[acyl-carrier protein] <=> trans-Oct-2-enoyl-[acp]. Reaction R04537.
12) trans-Oct-2-enoyl-[acp] <=> Octanoyl-[acp]. Octanoyl-[acp] + NAD+ <=> trans-Oct-2-enoyl-[acp] + NADH + H+ (R04958, EC 1.3.1.9). Catalysed by enoyl-[acyl-carrier protein] reductase / trans-2-enoyl-CoA reductase (NAD+): fabV.
13) Octanoyl-[acp] + Malonyl-[acyl-carrier protein] => 3-Oxodecanoyl-[acp]. Octanoyl-[acp] + Malonyl-[acyl-carrier protein] <=> 3-Oxodecanoyl-[acp] + CO2 + Acyl-carrier protein (R04960, EC 2.3.1.179). Catalysed by 3-oxoacyl-[acyl-carrier-protein] synthase II: fabF.
14) 3-Oxodecanoyl-[acp] <=> (3R)-3-Hydroxydecanoyl-[acyl-carrier protein]. (3R)-3-Hydroxydecanoyl-[acyl-carrier protein] + NADP+ <=> 3-Oxodecanoyl-[acp] + NADPH (R04534, EC 1.1.1.100). Catalysed by 3-oxoacyl-[acyl-carrier protein] reductase: V6W81_26750.
15) (3R)-3-Hydroxydecanoyl-[acyl-carrier protein] <=> trans-Dec-2-enoyl-[acp]. Reaction R04535.
16) trans-Dec-2-enoyl-[acp] <=> Decanoyl-[acp]. Decanoyl-[acp] + NAD+ <=> trans-Dec-2-enoyl-[acp] + NADH + H+ (R04961, EC 1.3.1.9). Catalysed by enoyl-[acyl-carrier protein] reductase / trans-2-enoyl-CoA reductase (NAD+): fabV.
17) Decanoyl-[acp] + Malonyl-[acyl-carrier protein] => 3-Oxododecanoyl-[acp]. Decanoyl-[acp] + Malonyl-[acyl-carrier protein] <=> 3-Oxododecanoyl-[acp] + CO2 + Acyl-carrier protein (R04963, EC 2.3.1.179). Catalysed by 3-oxoacyl-[acyl-carrier-protein] synthase II: fabF.
18) 3-Oxododecanoyl-[acp] <=> (3R)-3-Hydroxydodecanoyl-[acyl-carrier protein]. (3R)-3-Hydroxydodecanoyl-[acyl-carrier protein] + NADP+ <=> 3-Oxododecanoyl-[acp] + NADPH + H+ (R04964, EC 1.1.1.100). Catalysed by 3-oxoacyl-[acyl-carrier protein] reductase: V6W81_26750.
19) (3R)-3-Hydroxydodecanoyl-[acyl-carrier protein] <=> trans-Dodec-2-enoyl-[acp]. Reaction R04965.
20) trans-Dodec-2-enoyl-[acp] <=> Dodecanoyl-[acyl-carrier protein]. Dodecanoyl-[acyl-carrier protein] + NAD+ <=> trans-Dodec-2-enoyl-[acp] + NADH + H+ (R04724, EC 1.3.1.9). Catalysed by enoyl-[acyl-carrier protein] reductase / trans-2-enoyl-CoA reductase (NAD+): fabV.
21) Dodecanoyl-[acyl-carrier protein] + Malonyl-[acyl-carrier protein] => 3-Oxotetradecanoyl-[acp]. Dodecanoyl-[acyl-carrier protein] + Malonyl-[acyl-carrier protein] <=> 3-Oxotetradecanoyl-[acp] + CO2 + Acyl-carrier protein (R04726, EC 2.3.1.179). Catalysed by 3-oxoacyl-[acyl-carrier-protein] synthase II: fabF.
22) 3-Oxotetradecanoyl-[acp] <=> (3R)-3-Hydroxytetradecanoyl-[acyl-carrier protein]. (3R)-3-Hydroxytetradecanoyl-[acyl-carrier protein] + NADP+ <=> 3-Oxotetradecanoyl-[acp] + NADPH + H+ (R04566, EC 1.1.1.100). Catalysed by 3-oxoacyl-[acyl-carrier protein] reductase: V6W81_26750.
23) (3R)-3-Hydroxytetradecanoyl-[acyl-carrier protein] <=> trans-Tetradec-2-enoyl-[acp]. Reaction R04568.
24) trans-Tetradec-2-enoyl-[acp] <=> Tetradecanoyl-[acp]. Tetradecanoyl-[acp] + NAD+ <=> trans-Tetradec-2-enoyl-[acp] + NADH + H+ (R04966, EC 1.3.1.9). Catalysed by enoyl-[acyl-carrier protein] reductase / trans-2-enoyl-CoA reductase (NAD+): fabV.
25) Tetradecanoyl-[acp] + Malonyl-[acyl-carrier protein] => 3-Oxohexadecanoyl-[acp]. Tetradecanoyl-[acp] + Malonyl-[acyl-carrier protein] <=> 3-Oxohexadecanoyl-[acp] + CO2 + Acyl-carrier protein (R04968, EC 2.3.1.179). Catalysed by 3-oxoacyl-[acyl-carrier-protein] synthase II: fabF.
26) 3-Oxohexadecanoyl-[acp] <=> (3R)-3-Hydroxypalmitoyl-[acyl-carrier protein]. (3R)-3-Hydroxypalmitoyl-[acyl-carrier protein] + NADP+ <=> 3-Oxohexadecanoyl-[acp] + NADPH + H+ (R04543, EC 1.1.1.100). Catalysed by 3-oxoacyl-[acyl-carrier protein] reductase: V6W81_26750.
27) (3R)-3-Hydroxypalmitoyl-[acyl-carrier protein] <=> trans-Hexadec-2-enoyl-[acp]. Reaction R04544.
28) trans-Hexadec-2-enoyl-[acp] <=> Hexadecanoyl-[acp]. Hexadecanoyl-[acp] + NAD+ <=> trans-Hexadec-2-enoyl-[acp] + NADH + H+ (R04969, EC 1.3.1.9). Catalysed by enoyl-[acyl-carrier protein] reductase / trans-2-enoyl-CoA reductase (NAD+): fabV.

## Further reactions
- Acetyl-CoA <=> Malonyl-CoA. ATP + Acetyl-CoA + HCO3- <=> ADP + Orthophosphate + Malonyl-CoA (R00742, EC 6.4.1.2). Catalysed by acetyl-CoA carboxylase, biotin carboxylase subunit: accC (V6W81_19080); acetyl-CoA carboxylase carboxyl transferase subunit beta: accD (V6W81_09590); acetyl-CoA carboxylase biotin carboxyl carrier protein: accB (V6W81_19085).
- Acyl-[acyl-carrier protein] + Malonyl-[acyl-carrier protein] => 3-Oxoacyl-[acyl-carrier protein]. Acyl-[acyl-carrier protein] + Malonyl-[acyl-carrier protein] <=> 3-Oxoacyl-[acyl-carrier protein] + CO2 + Acyl-carrier protein (R02768, EC 2.3.1.179). Catalysed by 3-oxoacyl-[acyl-carrier-protein] synthase II: fabF.
- 3-Oxoacyl-[acyl-carrier protein] <=> (3R)-3-Hydroxyacyl-[acyl-carrier protein]. (3R)-3-Hydroxyacyl-[acyl-carrier protein] + NADP+ <=> 3-Oxoacyl-[acyl-carrier protein] + NADPH + H+ (R02767, EC 1.1.1.100). Catalysed by 3-oxoacyl-[acyl-carrier protein] reductase: V6W81_26750.
- trans-2,3-Dehydroacyl-[acyl-carrier protein] <=> Acyl-[acyl-carrier protein]. Acyl-[acyl-carrier protein] + NAD+ <=> trans-2,3-Dehydroacyl-[acyl-carrier protein] + NADH + H+ (R01403, EC 1.3.1.9). Catalysed by enoyl-[acyl-carrier protein] reductase / trans-2-enoyl-CoA reductase (NAD+): fabV.
- Hexadecanoyl-[acp] + Malonyl-[acyl-carrier protein] => 3-Oxostearoyl-[acp]. Hexadecanoyl-[acp] + Malonyl-[acyl-carrier protein] <=> 3-Oxostearoyl-[acp] + Acyl-carrier protein + CO2 (R07762, EC 2.3.1.179). Catalysed by 3-oxoacyl-[acyl-carrier-protein] synthase II: fabF.
- 3-Oxostearoyl-[acp] <=> (3R)-3-Hydroxyoctadecanoyl-[acyl-carrier protein]. 3-Oxostearoyl-[acp] + NADPH + H+ <=> (3R)-3-Hydroxyoctadecanoyl-[acyl-carrier protein] + NADP+ (R07763, EC 1.1.1.100). Catalysed by 3-oxoacyl-[acyl-carrier protein] reductase: V6W81_26750.

## Modules complete in this genome
- Fatty acid biosynthesis, elongation (M00083)
